Organism: Paracoccus aurantiacus. Proteins placed by automatic annotation (unreviewed entries).

Sub-pathway: phenylpyruvate from prephenate
Step 1 of 1: prephenate dehydratase (EC 4.2.1.51). Genes: FQV27_04140 (A0A5C6SBP7)
  prephenate + H(+) = 3-phenylpyruvate + CO2 + H2O [RHEA:21648]

Pathway: L-phenylalanine biosynthesis (amino-acid biosynthesis) in Paracoccus aurantiacus.
